7,8-dihydroneopterin triphosphate biosynthesis in Thiobaca trueperi

Class: Cofactor biosynthesis. Proteins placed by automatic annotation (unreviewed entries).

Sub-pathway: 7,8-dihydroneopterin triphosphate from GTP
Step 1 of 1: GTP cyclohydrolase I (EC 3.5.4.16). Genes: folE2 (EDC35_108129, A0A4V2V126), folE (EDC35_102103, A0A4V2V1W8)
  GTP + H2O = 7,8-dihydroneopterin 3'-triphosphate + formate + H(+) [RHEA:17473]
